Trehalose biosynthesis in Mycolicibacterium elephantis DSM 44368

Class: Glycan biosynthesis. Proteins placed by automatic annotation (unreviewed entries).

Member: trehalose-phosphatase (EC 3.1.3.12). Genes: MELE44368_16160 (A0A439DWK8)
  alpha,alpha-trehalose 6-phosphate + H2O = alpha,alpha-trehalose + phosphate [RHEA:23420]
Other members. Genes: MELE44368_04950 (A0A439DPH5)
